Gluconeogenesis in Halorubrum persicum

Class: Carbohydrate biosynthesis. Proteins placed by automatic annotation (unreviewed entries).

Member: pyruvate, water dikinase (EC 2.7.9.2). Genes: DJ69_13005 (A0A2G1WH50)
  pyruvate + ATP + H2O = phosphoenolpyruvate + AMP + phosphate + 2 H(+) [RHEA:11364]
Member: glucose-6-phosphate isomerase (EC 5.3.1.9). Genes: pgi (DJ69_04440, A0A2G1WLC8)
  alpha-D-glucose 6-phosphate = beta-D-fructose 6-phosphate [RHEA:11816]
Member: triose-phosphate isomerase (EC 5.3.1.1). Genes: tpiA (DJ69_05535, A0A2G1WKH3)
  D-glyceraldehyde 3-phosphate = dihydroxyacetone phosphate [RHEA:18585]
Member: phosphoenolpyruvate carboxykinase (ATP) (EC 4.1.1.49). Genes: DJ69_01640 (A0A2G1WN30)
  oxaloacetate + ATP = phosphoenolpyruvate + ADP + CO2 [RHEA:18617]
